Complex: Predicted complex CHERP-RBM17-SCAF8-U2SURP
Organism: Homo sapiens
Complex Portal accession: CPX-19524

Components:
1. U2SURP (U2 snRNP-associated SURP motif-containing protein, UniProt O15042)
2. CHERP (Calcium homeostasis endoplasmic reticulum protein, UniProt Q8IWX8)
3. RBM17 (Splicing factor 45, UniProt Q96I25)
4. SCAF8 (SR-related and CTD-associated factor 8, UniProt Q9UPN6)

hu.MAP: huMAP3_06609.1
Evidence: machine learning method evidence used in automatic assertion (ECO:0008004)